Folate Metabolism in Rickettsia helvetica C9P9
Subsystem of EMBL GEMs Rickettsia helvetica C9P9, a genome-scale metabolic model of Rickettsia helvetica C9P9. It holds 8 reactions and 3 genes.
The model file names no subsystems; reactions are grouped by the subsystem or pathway that their identifiers have in BiGG, VMH, KEGG or MetaCyc, so a group may be only a fragment of its pathway.

1. Dihydrofolate reductase (DHFOR2)
   7,8-Dihydrofolate + NADP+ <=> NADPH + Folate  (cytosol)

2. Formate-tetrahydrofolate ligase (FTHFLi), EC 6.3.4.3
   ATP + Formate + 5,6,7,8-Tetrahydrofolate => 10-Formyltetrahydrofolate + ADP + Phosphate  (cytosol)
   Genes: WP_010423077.1

3. Methenyltetrahydrofolate cyclohydrolase (MTHFC), EC 3.5.4.9
   H2O + 5,10-Methenyltetrahydrofolate <=> 10-Formyltetrahydrofolate + H+  (cytosol)
   Genes: WP_010423077.1

4. Glycolaldehyde dehydrogenase (GCALDD), EC 1.2.1.21
   Glycolaldehyde + H2O + NAD+ => Glycolate + 2 H+ + NADH  (cytosol)

5. Glycine Cleavage System (GLYCL), EC 2.1.2.10
   Glycine + NAD+ + 5,6,7,8-Tetrahydrofolate => CO2 + 5,10-Methylenetetrahydrofolate + NADH + Ammonium  (cytosol)

6. Methylenetetrahydrofolate dehydrogenase (NADP) (MTHFD), EC 1.5.1.5
   5,10-Methylenetetrahydrofolate + NADP+ <=> 5,10-Methenyltetrahydrofolate + NADPH  (cytosol)
   Genes: WP_010423077.1

7. Tetrahydrofolate aminomethyltransferase (THFAT), EC 2.1.2.10
   H2O + 5,10-Methenyltetrahydrofolate => 5-Formyltetrahydrofolate + H+  (cytosol)
   Genes: WP_010421364.1

8. 5 formethyltetrahydrofolate cyclo ligase (FTHFCL), EC 6.3.3.2
   5-Formyltetrahydrofolate + ATP => ADP + 5,10-Methenyltetrahydrofolate + Phosphate  (cytosol)
   Genes: WP_010422875.1